A KEGG organism pathway
Organism: Blastococcus sp. PRF04-17 (Prokaryotes > Bacteria > Actinomycetota > Blastococcus)
Genes are placed on KEGG's reference pathway by orthology. The organism may not use every step.

## Genes
  MVA48_23075: CoA transferase [K01796; EC 5.1.99.4]
  MVA48_14995: acyl-CoA dehydrogenase family protein [K00232; EC 1.3.3.6]
  MVA48_06445: long-chain fatty acid--CoA ligase [K01897; EC 6.2.1.3]
  MVA48_09170: long-chain fatty acid--CoA ligase [K01897; EC 6.2.1.3]
  MVA48_17975: AMP-binding protein [K01897; EC 6.2.1.3]
  MVA48_20930: long-chain fatty acid--CoA ligase [K01897; EC 6.2.1.3]
  nudC (MVA48_20525): NAD(+) diphosphatase [K03426; EC 3.6.1.22]
  MVA48_15235: FAD-binding oxidoreductase [K00803; EC 2.5.1.26]
  MVA48_16590: DNA polymerase IV [K00803; EC 2.5.1.26]
  MVA48_05340: alanine--glyoxylate aminotransferase family protein [K00830; EC 2.6.1.44, 2.6.1.45, 2.6.1.51]
  MVA48_07125: FAD-binding oxidoreductase [K00273; EC 1.4.3.3]
  MVA48_13095: NADP-dependent isocitrate dehydrogenase [K00031; EC 1.1.1.42]
  MVA48_19585: NADP-dependent isocitrate dehydrogenase [K00031; EC 1.1.1.42]
  MVA48_16645: hydroxymethylglutaryl-CoA lyase [K01640; EC 4.1.3.4]

This pathway is Peroxisome - Blastococcus sp. PRF04-17.
KEGG pathway blap04146
Class: Cellular Processes > Transport and catabolism
